Organism: Rothia aeria F0474. Proteins placed by automatic annotation (unreviewed entries).

Sub-pathway: L-valine from pyruvate
Step 1 of 4: acetolactate synthase (EC 2.2.1.6). Genes: ilvN (HMPREF1324_1116, I0URQ2), ilvB (HMPREF1324_1115, I0URR5)
  2 pyruvate + H(+) = (2S)-2-acetolactate + CO2 [RHEA:25249]
Step 2 of 4: ketol-acid reductoisomerase (NADP(+)) (EC 1.1.1.86); ketol-acid reductoisomerase [NAD(P)(+)] (EC 1.1.1.383). Genes: ilvC (HMPREF1324_1117, I0URS9)
  (2R)-2,3-dihydroxy-3-methylbutanoate + NADP(+) = (2S)-2-acetolactate + NADPH + H(+) [RHEA:22068]
  (2R,3R)-2,3-dihydroxy-3-methylpentanoate + NADP(+) = (S)-2-ethyl-2-hydroxy-3-oxobutanoate + NADPH + H(+) [RHEA:13493]
Step 3 of 4: dihydroxy-acid dehydratase (EC 4.2.1.9). Genes: ilvD (HMPREF1324_0312, I0US59)
  (2R,3R)-2,3-dihydroxy-3-methylpentanoate = (S)-3-methyl-2-oxopentanoate + H2O [RHEA:27694]
  (2R)-2,3-dihydroxy-3-methylbutanoate = 3-methyl-2-oxobutanoate + H2O [RHEA:24809]
Step 4 of 4: branched-chain-amino-acid transaminase (EC 2.6.1.42). Genes: ilvE (HMPREF1324_1130, I0URQ8)
  L-isoleucine + 2-oxoglutarate = (S)-3-methyl-2-oxopentanoate + L-glutamate [RHEA:24801]
  L-leucine + 2-oxoglutarate = 4-methyl-2-oxopentanoate + L-glutamate [RHEA:18321]
  L-valine + 2-oxoglutarate = 3-methyl-2-oxobutanoate + L-glutamate [RHEA:24813]

Pathway: L-valine biosynthesis (amino-acid biosynthesis) in Rothia aeria F0474.
